A KEGG organism pathway
Organism: Pseudomonas asturiensis (Prokaryotes > Bacteria > other Gammaproteobacteria > Pseudomonas)
Genes are placed on KEGG's reference pathway by orthology. The organism may not use every step.

## Reaction sequence 1 (genes listed for only part of it)
Step 1: L-Leucine <=> 4-Methyl-2-oxopentanoate. L-Leucine + 2-Oxoglutarate <=> 4-Methyl-2-oxopentanoate + L-Glutamate (R01090, EC 2.6.1.42). Catalysed by branched-chain amino acid aminotransferase: N015_06425.
Step 2: 4-Methyl-2-oxopentanoate + Enzyme N6-(lipoyl)lysine => [Dihydrolipoyllysine-residue (2-methylpropanoyl)transferase] S-(3-methylbutanoyl)dihydrolipoyllysine. Reaction R07601 then R07602. No gene is listed for this step.
Step 3: [Dihydrolipoyllysine-residue (2-methylpropanoyl)transferase] S-(3-methylbutanoyl)dihydrolipoyllysine => 3-Methylbutanoyl-CoA + Enzyme N6-(dihydrolipoyl)lysine. Reaction R04097. No gene is listed for this step.
Step 4: Enzyme N6-(dihydrolipoyl)lysine => Enzyme N6-(lipoyl)lysine. Enzyme N6-(dihydrolipoyl)lysine + NAD+ <=> Enzyme N6-(lipoyl)lysine + NADH + H+ (R07618, EC 1.8.1.4). Catalysed by dihydrolipoyl dehydrogenase: lpdA (N015_16895).
Step 5: From the product of step 3: 3-Methylbutanoyl-CoA => 3-Methylcrotonyl-CoA. 3-Methylbutanoyl-CoA + FAD <=> 3-Methylcrotonyl-CoA + FADH2 (R04095, EC 1.3.8.4, 1.3.8.7). Catalysed by acyl-CoA dehydrogenase: N015_14545; isovaleryl-CoA dehydrogenase: N015_14565.
Step 6: 3-Methylcrotonyl-CoA => 3-Methylglutaconyl-CoA. ATP + 3-Methylcrotonyl-CoA + HCO3- <=> ADP + Orthophosphate + 3-Methylglutaconyl-CoA (R04138, EC 6.4.1.4). Catalysed by 3-methylcrotonyl-CoA carboxylase alpha subunit: N015_14580; 3-methylcrotonyl-CoA carboxylase beta subunit: N015_14570.
Step 7: 3-Methylglutaconyl-CoA <=> (S)-3-Hydroxy-3-methylglutaryl-CoA. (S)-3-Hydroxy-3-methylglutaryl-CoA <=> 3-Methylglutaconyl-CoA + H2O (R02085, EC 4.2.1.18). Catalysed by methylglutaconyl-CoA hydratase: N015_14575.
Step 8: (S)-3-Hydroxy-3-methylglutaryl-CoA => Acetoacetate. (S)-3-Hydroxy-3-methylglutaryl-CoA <=> Acetyl-CoA + Acetoacetate (R01360, EC 4.1.3.4). Catalysed by hydroxymethylglutaryl-CoA lyase: N015_14560.

## Further reactions
Propanoyl-CoA => (S)-Methylmalonyl-CoA. ATP + Propanoyl-CoA + HCO3- <=> ADP + Orthophosphate + (S)-Methylmalonyl-CoA (R01859, EC 6.4.1.3). Catalysed by acetyl-CoA/propionyl-CoA/long-chain acyl-CoA carboxylase, biotin carboxylase, biotin carboxyl carrier protein: N015_09525.
(S)-Methylmalonyl-CoA <=> (R)-Methylmalonyl-CoA. (R)-Methylmalonyl-CoA <=> (S)-Methylmalonyl-CoA (R02765, EC 5.1.99.1). Catalysed by methylmalonyl-CoA/ethylmalonyl-CoA epimerase: N015_24080.
L-Leucine <=> 4-Methyl-2-oxopentanoate. L-Leucine + H2O + NAD+ <=> 4-Methyl-2-oxopentanoate + Ammonia + NADH + H+ (R01088, EC 1.4.1.9). Catalysed by leucine dehydrogenase: N015_05785.
(S)-2-Methylbutanoyl-CoA => 2-Methylbut-2-enoyl-CoA. (S)-2-Methylbutanoyl-CoA + Acceptor <=> 2-Methylbut-2-enoyl-CoA + Reduced acceptor (R03172, EC 1.3.8.7). Catalysed by acyl-CoA dehydrogenase: N015_14545.
2-Methylbut-2-enoyl-CoA => (2S,3S)-3-Hydroxy-2-methylbutanoyl-CoA. (2S,3S)-3-Hydroxy-2-methylbutanoyl-CoA <=> 2-Methylbut-2-enoyl-CoA + H2O (R04204, EC 4.2.1.17). Catalysed by enoyl-CoA hydratase: N015_12075; 3-hydroxyacyl-CoA dehydrogenase / enoyl-CoA hydratase / 3-hydroxybutyryl-CoA epimerase / enoyl-CoA isomerase: fadB (N015_10610).
(2S,3S)-3-Hydroxy-2-methylbutanoyl-CoA <=> 2-Methylacetoacetyl-CoA. (2S,3S)-3-Hydroxy-2-methylbutanoyl-CoA + NAD+ <=> 2-Methylacetoacetyl-CoA + NADH + H+ (R04203, EC 1.1.1.35). Catalysed by 3-hydroxyacyl-CoA dehydrogenase / enoyl-CoA hydratase / 3-hydroxybutyryl-CoA epimerase / enoyl-CoA isomerase: fadB.
2-Methylacetoacetyl-CoA => Propanoyl-CoA + Acetyl-CoA. Propanoyl-CoA + Acetyl-CoA <=> CoA + 2-Methylacetoacetyl-CoA (R00927, EC 2.3.1.16). Catalysed by acetyl-CoA acyltransferase: fadA (N015_10615).
Acetyl-CoA <=> Acetoacetyl-CoA. 2 Acetyl-CoA <=> CoA + Acetoacetyl-CoA (R00238, EC 2.3.1.16, 2.3.1.9). Catalysed by acetyl-CoA C-acetyltransferase: N015_03995, N015_05020, N015_12070, N015_13625; acetyl-CoA acyltransferase: fadA.
2-Methylpropanoyl-CoA => 2-Methylprop-2-enoyl-CoA. 2-Methylpropanoyl-CoA + Acceptor <=> 2-Methylprop-2-enoyl-CoA + Reduced acceptor (R02661, EC 1.3.8.7). Catalysed by acyl-CoA dehydrogenase: N015_14545.
2-Methylprop-2-enoyl-CoA => (S)-3-Hydroxyisobutyryl-CoA. 2-Methylprop-2-enoyl-CoA + H2O <=> (S)-3-Hydroxyisobutyryl-CoA (R04224, EC 4.2.1.17). Catalysed by enoyl-CoA hydratase: N015_12075; 3-hydroxyacyl-CoA dehydrogenase / enoyl-CoA hydratase / 3-hydroxybutyryl-CoA epimerase / enoyl-CoA isomerase: fadB.
(S)-3-Hydroxyisobutyrate <=> (S)-Methylmalonate semialdehyde. (S)-3-Hydroxyisobutyrate + NAD+ <=> (S)-Methylmalonate semialdehyde + NADH + H+ (R05066, EC 1.1.1.31). Catalysed by 3-hydroxyisobutyrate dehydrogenase: mmsB (N015_04260), N015_18410.
(S)-Methylmalonate semialdehyde => Methylmalonate. (S)-Methylmalonate semialdehyde + NAD+ + H2O <=> Methylmalonate + NADH + H+ (R03869, EC 1.2.1.3). Catalysed by aldehyde dehydrogenase (NAD+): N015_09985, N015_18405.
3-Methylcrotonyl-CoA <=> 3-Hydroxyisovaleryl-CoA. 3-Hydroxyisovaleryl-CoA <=> 3-Methylcrotonyl-CoA + H2O (R04137, EC 4.2.1.17). Catalysed by enoyl-CoA hydratase: N015_12075; 3-hydroxyacyl-CoA dehydrogenase / enoyl-CoA hydratase / 3-hydroxybutyryl-CoA epimerase / enoyl-CoA isomerase: fadB.
Acetoacetate <=> Acetoacetyl-CoA. Succinyl-CoA + Acetoacetate <=> Succinate + Acetoacetyl-CoA (R00410, EC 2.8.3.5). Catalysed by 3-oxoacid CoA-transferase subunit A: N015_10895; 3-oxoacid CoA-transferase subunit B: N015_10890.
L-Valine <=> 3-Methyl-2-oxobutanoic acid. L-Valine + 2-Oxoglutarate <=> 3-Methyl-2-oxobutanoic acid + L-Glutamate (R01214, EC 2.6.1.42). Catalysed by branched-chain amino acid aminotransferase: N015_06425.
L-Valine <=> 3-Methyl-2-oxobutanoic acid. L-Valine + H2O + NAD+ <=> 3-Methyl-2-oxobutanoic acid + Ammonia + NADH + H+ (R01434, EC 1.4.1.9). Catalysed by leucine dehydrogenase: N015_05785.
2-Methyl-3-oxopropanoate => Propanoyl-CoA. 2-Methyl-3-oxopropanoate + CoA + NAD+ <=> Propanoyl-CoA + CO2 + NADH + H+ (R00922, EC 1.2.1.27). Catalysed by malonate-semialdehyde dehydrogenase (acetylating) / methylmalonate-semialdehyde dehydrogenase: mmsA (N015_04175), mmsA (N015_04255), mmsA (N015_10705).
L-Isoleucine <=> (S)-3-Methyl-2-oxopentanoic acid. L-Isoleucine + 2-Oxoglutarate <=> (S)-3-Methyl-2-oxopentanoic acid + L-Glutamate (R02199, EC 2.6.1.42). Catalysed by branched-chain amino acid aminotransferase: N015_06425.
L-3-Aminoisobutanoate <=> (S)-Methylmalonate semialdehyde. L-Alanine + (S)-Methylmalonate semialdehyde <=> Pyruvate + L-3-Aminoisobutanoate (R04187, EC 2.6.1.18). Catalysed by beta-alanine--pyruvate transaminase: N015_04170.
L-3-Aminoisobutanoate <=> (S)-Methylmalonate semialdehyde. L-3-Aminoisobutanoate + 2-Oxoglutarate <=> (S)-Methylmalonate semialdehyde + L-Glutamate (R04188, EC 2.6.1.22). Catalysed by 4-aminobutyrate aminotransferase / (S)-3-amino-2-methylpropionate transaminase / 5-aminovalerate transaminase: gabT (N015_02265).

Name of this pathway: Valine, leucine and isoleucine degradation - Pseudomonas asturiensis
KEGG pathway past00280
Class: Metabolism > Amino acid metabolism
